Atrazine degradation - Nocardia yamanashiensis
KEGG pathway nya00791
Organism: Nocardia yamanashiensis (Prokaryotes > Bacteria > Actinomycetota > Nocardia)
Derived from the reference map by orthology, which does not show that the pathway is active here.
Class: Metabolism > Xenobiotics biodegradation and metabolism

Reactions:
  Urea => CO2. Urea + H2O <=> CO2 + 2 Ammonia (R00131, EC 3.5.1.5). Catalysed by urease subunit alpha: LTV02_14095; urease subunit beta: LTV02_14100; urease subunit gamma: LTV02_14105.
  Urea => Urea-1-carboxylate. ATP + Urea + HCO3- <=> ADP + Orthophosphate + Urea-1-carboxylate (R00774, EC 6.3.4.6). Catalysed by urea/guanidine carboxylase: LTV02_23585.
  Urea-1-carboxylate => CO2. Urea-1-carboxylate + H2O <=> 2 CO2 + 2 Ammonia (R00005, EC 3.5.1.54). Catalysed by allophanate hydrolase: LTV02_09925, atzF (LTV02_23590).
  Urea => HCO3-. Urea + 2 H2O <=> HCO3- + 2 Ammonia (R13420, EC 3.5.1.5). Catalysed by urease subunit alpha: LTV02_14095; urease subunit beta: LTV02_14100; urease subunit gamma: LTV02_14105.
  Biuret => Urea-1-carboxylate. Biuret + H2O <=> Urea-1-carboxylate + Ammonia (R05563, EC 3.5.1.84). Catalysed by biuret amidohydrolase: LTV02_27785.
  ATP + Guanidine + HCO3- <=> ADP + Orthophosphate + Carboxyguanidine (R13626, EC 6.3.4.26). Catalysed by urea/guanidine carboxylase: LTV02_23585.
